Organism: Bordetella genomosp. 8. Proteins placed by automatic annotation (unreviewed entries).

Sub-pathway: (S)-malate from isocitrate
Step 2 of 2: malate synthase (EC 2.3.3.9). Genes: CAL12_09030 (A0A1W6YIS8)
  glyoxylate + acetyl-CoA + H2O = (S)-malate + CoA + H(+) [RHEA:18181]

Pathway: glyoxylate cycle (carbohydrate metabolism) in Bordetella genomosp. 8.
